D-alanine biosynthesis in Alishewanella aestuarii B11

Class: Amino-acid biosynthesis. Proteins placed by automatic annotation (unreviewed entries).

Sub-pathway: D-alanine from L-alanine
Step 1 of 1: alanine racemase (EC 5.1.1.1). Genes: AEST_07370 (J1QLF1)
  L-alanine = D-alanine [RHEA:20249]
